Gluconeogenesis in Streptomyces griseoflavus Tu4000

Class: Carbohydrate biosynthesis. Proteins placed by automatic annotation (unreviewed entries).

Member: phosphoenolpyruvate carboxykinase (GTP) (EC 4.1.1.32). Genes: pckG (SSRG_02260, D9XSP9)
  oxaloacetate + GTP = phosphoenolpyruvate + GDP + CO2 [RHEA:10388]
Member: fructose-bisphosphatase (EC 3.1.3.11). Genes: SSRG_02168 (D9XQW2)
  beta-D-fructose 1,6-bisphosphate + H2O = beta-D-fructose 6-phosphate + phosphate [RHEA:11064]
Member: glucose-6-phosphate isomerase (EC 5.3.1.9). Genes: pgi (SSRG_04782, D9XQ95)
  alpha-D-glucose 6-phosphate = beta-D-fructose 6-phosphate [RHEA:11816]
Member: triose-phosphate isomerase (EC 5.3.1.1). Genes: tpiA (SSRG_04779, D9XQ92), SSRG_01143 (D9XXD7)
  D-glyceraldehyde 3-phosphate = dihydroxyacetone phosphate [RHEA:18585]
